Lipid metabolism > lipid degradation > phospholipase activities > phospholipase A2 activities
Sequoiadendron giganteum, MapMan bin assignment (PLAZA 5.0)

Identifier: 5.7.2.2
Parent bin: Lipid metabolism > lipid degradation > phospholipase activities
Child terms with annotated genes: Lipid metabolism > lipid degradation > phospholipase activities > phospholipase A2 activities > phospholipase A2 (sPLA2) (8); Lipid metabolism > lipid degradation > phospholipase activities > phospholipase A2 activities > phospholipase A2 (pPLA2-II) (20); Lipid metabolism > lipid degradation > phospholipase activities > phospholipase A2 activities > phospholipase A2 (pPLA2-III) (2)

Lipid metabolism > lipid degradation > phospholipase activities > phospholipase A2 activities > phospholipase A2 (sPLA2) (8):
SEGI_01942, SEGI_15370, SEGI_38719, SEGI_37482, SEGI_24817, SEGI_20166, SEGI_00383, SEGI_34069

Lipid metabolism > lipid degradation > phospholipase activities > phospholipase A2 activities > phospholipase A2 (pPLA2-II) (20):
SEGI_05563, SEGI_10107, SEGI_40781, SEGI_36666, SEGI_25637, SEGI_28519, SEGI_29328, SEGI_31498, SEGI_34358, SEGI_36224, SEGI_22195, SEGI_35906, SEGI_34994, SEGI_12376, SEGI_01622, SEGI_12946, SEGI_12479, SEGI_17533, SEGI_41603, SEGI_02680

Lipid metabolism > lipid degradation > phospholipase activities > phospholipase A2 activities > phospholipase A2 (pPLA2-III) (2):
SEGI_20810, SEGI_39545
